Bacterial chemotaxis - Qipengyuania profunda
KEGG pathway qpr02030
Organism: Qipengyuania profunda (Prokaryotes > Bacteria > Alphaproteobacteria > Qipengyuania)
Genes are placed on KEGG's reference pathway by orthology. The organism may not use every step.
Only part of this genome's gene assignments is listed here.
Class: Cellular Processes > Cell motility

[Interactions and regulation (reference wiring, genes placed by orthology)]
- cheB activates and inhibits SD421_14955 [mcp] by demethylation.
- The complex of fliN + fliG acts indirectly on motA.

[Genes]
- fliG (SD421_06890): flagellar motor switch protein FliG [K02410]
- fliN (SD421_06925): flagellar motor switch protein FliN [K02417]
- motA (SD421_07070): flagellar motor stator protein MotA [K02556]
- SD421_14955: HAMP domain-containing methyl-accepting chemotaxis protein [K03406]
- cheB (SD421_14940): two-component system, chemotaxis family, protein-glutamate methylesterase/glutaminase [K03412; EC 3.1.1.61, 3.5.1.44]
